MapMan bin: RNA processing > RNA homeostasis > mRNA deadenylation-dependent decay > mRNA deadenylation > PAN2-PAN3 complex > regulatory component PAN3
Species: Marchantia polymorpha
Database: MapMan bin assignment (MapMan store resource 538)
Identifier: 16.4.3.1.3.2
Parent bin: RNA processing > RNA homeostasis > mRNA deadenylation-dependent decay > mRNA deadenylation > PAN2-PAN3 complex

Genes assigned to this bin (1):
- mapoly0014s0196
